Organism: Burkholderia latens. Proteins placed by automatic annotation (unreviewed entries).

Sub-pathway: 7,8-diaminononanoate from 8-amino-7-oxononanoate (SAM route)
Step 1 of 1: adenosylmethionine--8-amino-7-oxononanoate transaminase (EC 2.6.1.62). Genes: bioA (F7R21_18580, A0A6H9SX56)
  (8S)-8-amino-7-oxononanoate + S-adenosyl-L-methionine = S-adenosyl-4-methylsulfanyl-2-oxobutanoate + (7R,8S)-7,8-diammoniononanoate [RHEA:16861]

Sub-pathway: biotin from 7,8-diaminononanoate
Step 1 of 2: dethiobiotin synthase (EC 6.3.3.3). Genes: bioD (F7R21_18590, A0A6H9SKS6)
  (7R,8S)-7,8-diammoniononanoate + CO2 + ATP = (4R,5S)-dethiobiotin + ADP + phosphate + 3 H(+) [RHEA:15805]
Step 2 of 2: biotin synthase (EC 2.8.1.6). Genes: bioB (F7R21_18595, A0A6H9TKG7)
  (4R,5S)-dethiobiotin + (sulfur carrier)-SH + 2 reduced [2Fe-2S]-[ferredoxin] + 2 S-adenosyl-L-methionine = (sulfur carrier)-H + biotin + 2 5'-deoxyadenosine + 2 L-methionine + 2 oxidized [2Fe-2S]-[ferredoxin] [RHEA:22060]

Not placed at a step:
Member: malonyl-[acyl-carrier protein] O-methyltransferase (EC 2.1.1.197). Genes: bioC (F7R21_28785, A0A6H9SSM2)
  malonyl-[ACP] + S-adenosyl-L-methionine = malonyl-[ACP] methyl ester + S-adenosyl-L-homocysteine [RHEA:17105]
Member: 8-amino-7-oxononanoate synthase (EC 2.3.1.47). Genes: bioF (F7R21_18585, A0A6H9SMS2)
  6-carboxyhexanoyl-[ACP] + L-alanine + H(+) = (8S)-8-amino-7-oxononanoate + holo-[ACP] + CO2 [RHEA:42288]

Pathway: biotin biosynthesis (cofactor biosynthesis) in Burkholderia latens.
